Cell wall organisation > cellulose > cellulose synthase complex (CSC) > CSC trafficking
Olea europaea, MapMan bin assignment (PLAZA 5.0)

Identifier: 21.1.1.3
Parent bin: Cell wall organisation > cellulose > cellulose synthase complex (CSC)
Child terms with annotated genes: Cell wall organisation > cellulose > cellulose synthase complex (CSC) > CSC trafficking > regulatory protein (SHOU4) (6); Cell wall organisation > cellulose > cellulose synthase complex (CSC) > CSC trafficking > regulatory protein (PATROL1) (1)

Cell wall organisation > cellulose > cellulose synthase complex (CSC) > CSC trafficking > regulatory protein (SHOU4) (6):
- Oeu011100.2
- Oeu055541.4
- Oeu028638.4
- Oeu034801.2
- Oeu001815.1
- Oeu006843.1

Cell wall organisation > cellulose > cellulose synthase complex (CSC) > CSC trafficking > regulatory protein (PATROL1) (1):
Oeu064135.2
